Prostaglandin biosynthesis in Hibiscus syriacus

Class: Lipid metabolism. Proteins placed by automatic annotation (unreviewed entries).

Member: prostaglandin-E synthase (EC 5.3.99.3). Genes: F3Y22_tig00111621pilonHSYRG00073 (A0A6A2YJ83), F3Y22_tig00111330pilonHSYRG01250 (A0A6A2YQA4), F3Y22_tig00110646pilonHSYRG00084 (A0A6A2ZZ11)
  prostaglandin H2 = prostaglandin E2 [RHEA:12893]
  prostaglandin H2 = (12S)-hydroxy-(5Z,8E,10E)-heptadecatrienoate + malonaldehyde [RHEA:48644]
